Organism: Selaginella moellendorffii
Source: MapMan bin assignment (PLAZA 5.0)

Glutamate-glyoxylate transaminase (1):
SMO119G0069

Serine-glyoxylate transaminase (2):
SMO117G0208, SMO228G0177

MapMan bin: Photosynthesis > photorespiration > aminotransferase activities
Identifier: 1.3.3
Parent bin: Photosynthesis > photorespiration
Child terms with annotated genes: Photosynthesis > photorespiration > aminotransferase activities > glutamate-glyoxylate transaminase (1); Photosynthesis > photorespiration > aminotransferase activities > serine-glyoxylate transaminase (2)
